Malonyl-CoA biosynthesis in Dictyostelium purpureum

Class: Lipid metabolism. Proteins placed by automatic annotation (unreviewed entries).

Sub-pathway: malonyl-CoA from acetyl-CoA
Step 1 of 1: biotin carboxylase (EC 6.3.4.14); acetyl-CoA carboxylase (EC 6.4.1.2). Genes: DICPUDRAFT_50897 (F1A0W2)
  N(6)-biotinyl-L-lysyl-[protein] + hydrogencarbonate + ATP = N(6)-carboxybiotinyl-L-lysyl-[protein] + ADP + phosphate + H(+) [RHEA:13501]
  hydrogencarbonate + acetyl-CoA + ATP = malonyl-CoA + ADP + phosphate + H(+) [RHEA:11308]
